L-valine biosynthesis in Muricomes intestini

Class: Amino-acid biosynthesis. Proteins placed by automatic annotation (unreviewed entries).

Sub-pathway: L-valine from pyruvate
Step 1 of 4: acetolactate synthase (EC 2.2.1.6). Genes: EDD59_13824 (A0A4R3K0S8), EDD59_13825 (A0A4R3K152), EDD59_10731 (A0A4R3K9W8), EDD59_101245 (A0A4R3KIC2)
  2 pyruvate + H(+) = (2S)-2-acetolactate + CO2 [RHEA:25249]
Step 2 of 4: ketol-acid reductoisomerase (NADP(+)) (EC 1.1.1.86); ketol-acid reductoisomerase [NAD(P)(+)] (EC 1.1.1.383). Genes: ilvC (EDD59_10729, A0A4R3K9P8)
  (2R)-2,3-dihydroxy-3-methylbutanoate + NADP(+) = (2S)-2-acetolactate + NADPH + H(+) [RHEA:22068]
  (2R,3R)-2,3-dihydroxy-3-methylpentanoate + NADP(+) = (S)-2-ethyl-2-hydroxy-3-oxobutanoate + NADPH + H(+) [RHEA:13493]
Step 3 of 4: dihydroxy-acid dehydratase (EC 4.2.1.9). Genes: ilvD (EDD59_101244, A0A4R3KHE8)
  (2R)-2,3-dihydroxy-3-methylbutanoate = 3-methyl-2-oxobutanoate + H2O [RHEA:24809]
  (2R,3R)-2,3-dihydroxy-3-methylpentanoate = (S)-3-methyl-2-oxopentanoate + H2O [RHEA:27694]
Step 4 of 4: branched-chain-amino-acid transaminase (EC 2.6.1.42). Genes: EDD59_1211 (A0A4R3K2Y5)
  L-isoleucine + 2-oxoglutarate = (S)-3-methyl-2-oxopentanoate + L-glutamate [RHEA:24801]
  L-leucine + 2-oxoglutarate = 4-methyl-2-oxopentanoate + L-glutamate [RHEA:18321]
  L-valine + 2-oxoglutarate = 3-methyl-2-oxobutanoate + L-glutamate [RHEA:24813]
